L-methionine biosynthesis via salvage pathway in Furfurilactobacillus siliginis

Class: Amino-acid biosynthesis. Proteins placed by automatic annotation (unreviewed entries).

Sub-pathway: S-methyl-5-thio-alpha-D-ribose 1-phosphate from S-methyl-5'-thioadenosine (hydrolase route)
Step 1 of 2: adenosylhomocysteine nucleosidase (EC 3.2.2.9). Genes: IV55_GL001518 (A0A0R2LBR2)
  5'-deoxyadenosine + H2O = 5-deoxy-D-ribose + adenine [RHEA:29859]
